Organism: Ciceribacter thiooxidans F43B, genome GCF_014126615.1 (Alphaproteobacteria); 6 of 12 orthologous groups of one pathway present.

- MenF, Isochorismate synthase (COG1169; EC 5.4.4.2): H4I97_RS24255 (WP_182308238.1, 397 aa)
- MenH, 2-succinyl-6-hydroxy-2,4-cyclohexadiene-1-carboxylate synthase (COG0596; EC 4.2.99.20): H4I97_RS04390 (WP_182306714.1, 263 aa), H4I97_RS07570 (WP_182307290.1, 289 aa), H4I97_RS08445 (WP_182307445.1, 261 aa), H4I97_RS10765 (WP_182307610.1, 319 aa), H4I97_RS11000 (WP_182304687.1, 294 aa), H4I97_RS16230 (WP_182305652.1, 268 aa), H4I97_RS16755 (WP_182305740.1, 262 aa), H4I97_RS20525 (WP_182308832.1, 296 aa), H4I97_RS21520 (WP_182307771.1, 270 aa), H4I97_RS22845 (WP_182307984.1, 301 aa)
- MenE/FadK, O-succinylbenzoic acid-CoA ligase (COG0318; EC 6.2.1.26): H4I97_RS15185 (WP_182305475.1, 568 aa), H4I97_RS20555 (WP_182308845.1, 510 aa), H4I97_RS21515 (WP_182307770.1, 503 aa), H4I97_RS21535 (WP_244658820.1, 542 aa), H4I97_RS22180 (WP_182309036.1, 516 aa)
- FadM, 1,4-dihydroxy-2-naphthoyl-CoA hydrolase (COG0824; EC 3.1.2.28): H4I97_RS03215 (WP_182306510.1, 153 aa), H4I97_RS12385 (WP_182304946.1, 142 aa), H4I97_RS12810 (WP_182305035.1, 133 aa), H4I97_RS21220 (WP_182307724.1, 484 aa)
- Add, 6-amino-6-deoxyfutalosine deaminase (COG1816; EC 3.5.4.40): H4I97_RS16505 (WP_182305698.1, 330 aa)
- MtnN, Futalosine hydrolase (COG0775; EC 3.2.2.26): H4I97_RS11105 (WP_182304725.1, 500 aa), H4I97_RS16040 (WP_182305618.1, 212 aa)
Not found in this genome: MenD (COG1165), MenC (COG1441), MenB (COG0447), MenA (COG1575), MqnA (COG1427), MqnD (COG2107)

Pathway or system: Menaquinone biosynthesis.
